XMP biosynthesis via de novo pathway in Capnocytophaga leadbetteri

Class: Purine metabolism. Proteins placed by automatic annotation (unreviewed entries).

Sub-pathway: XMP from IMP
Step 1 of 1: IMP dehydrogenase (EC 1.1.1.205). Genes: guaB (CGC53_10300, A0A250FC36)
  IMP + NAD(+) + H2O = XMP + NADH + H(+) [RHEA:11708]
